A KEGG organism pathway
Organism: Corynebacterium marinum (Prokaryotes > Bacteria > Actinomycetota > Corynebacterium)
Genes are placed on KEGG's reference pathway by orthology. The organism may not use every step.

Reactions:
Benzyl alcohol => Benzaldehyde. Benzyl alcohol + NAD+ <=> Benzaldehyde + NADH + H+ (R01763, EC 1.1.1.90). Catalysed by aryl-alcohol dehydrogenase: B840_09640.
4-Methylcatechol => 3-Methyl-cis,cis-hexadienedioate. 4-Methylcatechol + Oxygen <=> 3-Methyl-cis,cis-hexadienedioate (R05299, EC 1.13.11.1). Catalysed by catechol 1,2-dioxygenase: catA (B840_09735).
3-Methyl-cis,cis-hexadienedioate => 4-Methylmuconolactone. 4-Methylmuconolactone <=> 3-Methyl-cis,cis-hexadienedioate (R05300, EC 5.5.1.1). Catalysed by muconate cycloisomerase: catB (B840_09730).
3-Methyl-cis,cis-hexadienedioate <=> 3-Methylmuconolactone (R09229, EC 5.5.1.1). Catalysed by muconate cycloisomerase: catB.

This pathway is Toluene degradation - Corynebacterium marinum.
KEGG pathway cmq00623
Class: Metabolism > Xenobiotics biodegradation and metabolism
